CoA synthesis in Lactobacillus casei ERR2221303
Subsystem of AGORA2 Lactobacillus casei ERR2221303, a genome-scale metabolic model of Lactobacillus casei ERR2221303, version 2.01. It holds 8 reactions and 6 genes.
Reactions are grouped by the subsystem they have in other AGORA2 strains.

1. acyl-carrier protein synthase (ACPS1), EC 2.7.8.7
   apoprotein + CoA → acyl carrier protein + H+ + adenosine 3,5-bismonophosphate(4-)  (cytoplasm)
   Genes: ERR2221303.contigs.RAST.CDS.965

2. 2 dehydropantoate 2 reductase (DPRr), EC 1.1.1.169
   2-Dehydropantoate + H+ + NADPH ⇌ NADP+ + (R)-Pantoate  (cytoplasm)
   Genes: ERR2221303.contigs.RAST.CDS.2366

3. Pantothenate Kinase (PNTK), EC 2.7.1.33
   ATP + (R)-Pantothenate → D-4-Phosphopantothenate + ADP + H+  (cytoplasm)
   Genes: ERR2221303.contigs.RAST.CDS.273

4. Phosphopantothenate-Cysteine Ligase (PPNCL3), EC 6.3.2.-, 6.3.2.5
   D-4-Phosphopantothenate + ATP + L-cysteine → N-((R)-4-Phosphopantothenoyl)-L-cysteine + AMP + H+ + Diphosphate  (cytoplasm)
   Genes: ERR2221303.contigs.RAST.CDS.1843

5. Phosphopantothenoylcysteine Decarboxylase (PPCDC), EC 4.1.1.36
   N-((R)-4-Phosphopantothenoyl)-L-cysteine + H+ → CO2 + Pantetheine 4-phosphate  (cytoplasm)
   Genes: ERR2221303.contigs.RAST.CDS.1843 and ERR2221303.contigs.RAST.CDS.1843

6. Phosphopantetheine Adenylyltransferase (Ec 2.7.7.3) (PTPAT)
   ATP + H+ + Pantetheine 4-phosphate → Dephospho-CoA + Diphosphate  (cytoplasm)
   Genes: ERR2221303.contigs.RAST.CDS.2243

7. Dephospho Coenzyme A Kinase (DPCOAK), EC 2.7.1.24
   ATP + Dephospho-CoA → ADP + CoA + H+  (cytoplasm)
   Genes: ERR2221303.contigs.RAST.CDS.1923

8. (R)-4-Phosphopantothenate:L-Cysteine Ligase Ec:6.3.2.5 (r0671)
   D-4-Phosphopantothenate + CTP + L-cysteine → N-((R)-4-Phosphopantothenoyl)-L-cysteine + CMP + H+ + Diphosphate  (cytoplasm)
   Genes: ERR2221303.contigs.RAST.CDS.1843

Genes: ERR2221303.contigs.RAST.CDS.965, ERR2221303.contigs.RAST.CDS.1923, ERR2221303.contigs.RAST.CDS.2366, ERR2221303.contigs.RAST.CDS.273, ERR2221303.contigs.RAST.CDS.1843, ERR2221303.contigs.RAST.CDS.2243